A KEGG organism pathway
Organism: Phocoena sinus (vaquita) (Eukaryotes > Animals > Mammals > Artiodactyla)
Genes are placed on KEGG's reference pathway by orthology. The organism may not use every step.

Interactions and regulation (reference wiring, genes placed by orthology)
- Key: -> activation, -| inhibition, => induced expression, =| repressed expression, --- binding, -+- dissociation, ..> indirect effect, -/- lost interaction, ... state change.
- L-Glutamate -> GRM2/GRM3
- GRM2/GRM3 -> GNAI3/GNAI1/GNAI2
- GNAI3/GNAI1/GNAI2 -| ADCY5
- ADCY5 -> 3',5'-Cyclic AMP
- 3',5'-Cyclic AMP -> PRKACA/PRKACB
- Dopamine -> DRD1; DRD2
- DRD2 -> GNAI3/GNAI1/GNAI2
- DRD1 -> GNAS/116740990 [GNAS]
- GNAS/116740990 [GNAS] -> ADCY5
- Cocaine (USP) -| SLC6A3
- PRKACA/PRKACB -> CREB1 group (CREB1, ATF2, ATF4, CREB3L4, CREB3L3, CREB3, CREB3L1, CREB3L2, CREB5, ATF6B)
- CREB1 group => PDYN; BDNF
- GPSM1 -| GNAI3/GNAI1/GNAI2
- RGS9 -| GNAI3/GNAI1/GNAI2
- GRIN1 group (GRIN1, GRIN2A, GRIN2B, GRIN2C, GRIN2D, GRIN3A, GRIN3B) --- DLG4
- CDK5R1 --- CDK5
- CDK5 -> DLG4; PPP1R1B (phosphorylation)
- PPP1R1B -| PRKACA/PRKACB
- the complex of JUN + FOSB => GRIA2; NFKB1/RELA; CDK5

Genes
- MAOB (116747675): amine oxidase [flavin-containing] B [K00274; EC 1.4.3.4]
- MAOA (116747892): amine oxidase [flavin-containing] A [K00274; EC 1.4.3.4]
- TH (116757983): tyrosine 3-monooxygenase isoform X1 [K00501; EC 1.14.16.2]
- DDC (116759301): aromatic-L-amino-acid decarboxylase [K01593; EC 4.1.1.28, 4.1.1.105]
- CDK5 (116759864): cyclin-dependent-like kinase 5 [K02090; EC 2.7.11.22]
- NFKB1 (116754222): nuclear factor NF-kappa-B p105 subunit isoform X1 [K02580]
- DRD1 (116750400): D(1A) dopamine receptor [K04144]
- DRD2 (116757987): D(2) dopamine receptor isoform X1 [K04145]
- PRKACA (116751566): cAMP-dependent protein kinase catalytic subunit alpha [K04345; EC 2.7.11.11]
- PRKACB (116754197): cAMP-dependent protein kinase catalytic subunit beta isoform X1 [K04345; EC 2.7.11.11]
- BDNF (116758559): brain-derived neurotrophic factor isoform X1 [K04355]
- ATF4 (116761029): cyclic AMP-dependent transcription factor ATF-4 isoform X1 [K04374]
- JUN (116761115): transcription factor AP-1 [K04448]
- ATF2 (116756632): cyclic AMP-dependent transcription factor ATF-2 isoform X1 [K04450]
- GRM2 (116761580): metabotropic glutamate receptor 2 [K04605]
- GRM3 (116759432): metabotropic glutamate receptor 3 [K04606]
- GNAI3 (116749946): guanine nucleotide-binding protein G(i) subunit alpha [K04630]
- GNAI1 (116759318): guanine nucleotide-binding protein G(i) subunit alpha-1 [K04630]
- GNAI2 (116761812): guanine nucleotide-binding protein G(i) subunit alpha-2 isoform X1 [K04630]
- GNAS (116740988): guanine nucleotide-binding protein G(s) subunit alpha isoforms XLas isoform X1 [K04632]
- 116740990: neuroendocrine secretory protein 55-like [K04632]
- RELA (116758150): transcription factor p65 isoform X1 [K04735]
- SLC6A3 (116752055): sodium-dependent dopamine transporter isoform X1 [K05036]
- GRIA2 (116754193): glutamate receptor 2 isoform X1 [K05198]
- GRIN1 (116755534): glutamate receptor ionotropic, NMDA 1 isoform X1 [K05208]
- GRIN2A (116740277): glutamate receptor ionotropic, NMDA 2A isoform X1 [K05209]
- GRIN2B (116760570): glutamate receptor ionotropic, NMDA 2B [K05210]
- GRIN2C (116746356): glutamate receptor ionotropic, NMDA 2C [K05211]
- GRIN2D (116744167): glutamate receptor ionotropic, NMDA 2D [K05212]
- GRIN3A (116754946): glutamate receptor ionotropic, NMDA 3A [K05213]
- GRIN3B (116750651): LOW QUALITY PROTEIN: glutamate receptor ionotropic, NMDA 3B [K05214]
- CREB1 (116756730): cyclic AMP-responsive element-binding protein 1 isoform X1 [K05870]
- ADCY5 (116753224): adenylate cyclase type 5 [K08045; EC 4.6.1.1]
- SLC18A2 (116741221): synaptic vesicular amine transporter isoform X1 [K08155]
- SLC18A1 (116755694): chromaffin granule amine transporter isoform X1 [K08155]
- FOSB (116744405): protein fosB isoform X1 [K09029]
- CREB5 (116759616): cyclic AMP-responsive element-binding protein 5 isoform X1 [K09047]
- CREB3L4 (116740243): cyclic AMP-responsive element-binding protein 3-like protein 4 isoform X1 [K09048]
- CREB3L3 (116751955): cyclic AMP-responsive element-binding protein 3-like protein 3 isoform X1 [K09048]
- CREB3 (116755320): cyclic AMP-responsive element-binding protein 3 [K09048]
- CREB3L1 (116758621): cyclic AMP-responsive element-binding protein 3-like protein 1 isoform X1 [K09048]
- CREB3L2 (116759300): cyclic AMP-responsive element-binding protein 3-like protein 2 [K09048]
- ATF6B (116762930): LOW QUALITY PROTEIN: cyclic AMP-dependent transcription factor ATF-6 beta [K09049]
- CDK5R1 (116746389): cyclin-dependent kinase 5 activator 1 [K11716]
- DLG4 (116745053): discs large protein 4 [K11828]
- RGS9 (116746029): regulator of G-protein signaling 9 [K13765]
- PPP1R1B (116744938): protein phosphatase 1 regulatory subunit 1B isoform X1 [K15494]
- GPSM1 (116755752): G-protein signaling modulator 1 [K15839]
- PDYN (116740027): proenkephalin-B [K15840]

This pathway is Cocaine addiction - Phocoena sinus (vaquita).
KEGG pathway psiu05030
Class: Human Diseases > Substance dependence
